# Nitrogen metabolism - Python bivittatus (Burmese python)
KEGG pathway pbi00910
Organism: Python bivittatus (Burmese python) (Eukaryotes > Animals > Reptiles > Squamata)
Derived from the reference map by orthology, which does not show that the pathway is active here.
Class: Metabolism > Energy metabolism

Reactions
  Ammonia => Carbamoyl phosphate. 2 ATP + Ammonia + CO2 + H2O <=> 2 ADP + Orthophosphate + Carbamoyl phosphate (R00149, EC 6.3.4.16). Catalysed by carbamoyl-phosphate synthase (ammonia): CPS1 (103061484).
  Ammonia => L-Glutamine. ATP + L-Glutamate + Ammonia <=> ADP + Orthophosphate + L-Glutamine (R00253, EC 6.3.1.2). Catalysed by glutamine synthetase: GLUL (103052634), 103058433.
  L-Glutamate <=> Ammonia. L-Glutamate + NAD+ + H2O <=> 2-Oxoglutarate + Ammonia + NADH + H+ (R00243, EC 1.4.1.3). Catalysed by glutamate dehydrogenase (NAD(P)+): GLUD1 (103048735), 103064736.
  L-Glutamate <=> Ammonia. L-Glutamate + NADP+ + H2O <=> 2-Oxoglutarate + Ammonia + NADPH + H+ (R00248, EC 1.4.1.3). Catalysed by glutamate dehydrogenase (NAD(P)+): GLUD1, 103064736.
  CO2 => HCO3-. HCO3- + H+ <=> CO2 + H2O (R10092, EC 4.2.1.1). Catalysed by carbonic anhydrase: 103053011, CA8 (103054802), CA12 (103057889), 103058870, 103061519, CA5A (103061795), CA6 (103064611), 103064932, CA14 (103065864), CA7 (103067132), CA9 (103068209); carbonic anhydrase 2: 103065165; carbonic anhydrase 4: 103054602, CA4 (103054833), 103055547.
